A KEGG organism pathway
Organism: Halopseudomonas phragmitis (Prokaryotes > Bacteria > other Gammaproteobacteria > Halopseudomonas)
Projected from a reference pathway through KEGG orthologs, so not all of it need apply to this organism.
Only part of this genome's gene assignments is listed here.

Reactions:
Glycine <=> L-Serine. 5,10-Methylenetetrahydrofolate + Glycine + H2O <=> Tetrahydrofolate + L-Serine (R00945, EC 2.1.2.1). Catalysed by glycine hydroxymethyltransferase: glyA (BVH74_00640).

The pathway described above: Cyanoamino acid metabolism - Halopseudomonas phragmitis
KEGG pathway ppha00460
Class: Metabolism > Metabolism of other amino acids
